β-caryophyllene biosynthesis

Organism: Eutrema salsugineum
Source: EsalsugineumCyc enzyme list, placed on PMN pathways by enzyme name (computationally predicted pathway/genome database)

Steps:
1. (2E,6E)-farnesyl diphosphate => (-)-β-elemene + diphosphate (EC 4.2.3; RXN-8432)
   no enzyme is linked to this step in the database
2. (2E,6E)-farnesyl diphosphate => α-humulene + diphosphate (EC 4.2.3.104; RXN-8415)
   enzyme: alpha-humulene synthase, encoded by THHALV10012129M.G
3. (2E,6E)-farnesyl diphosphate => (-)-β-caryophyllene + diphosphate (EC 4.2.3.57; RXN-8414)
   enzyme: alpha-humulene synthase, encoded by THHALV10012129M.G
   follows step 1

Genes (1): THHALV10012129M.G

Identifier: PWY-6275
Pathway class: Sesquiterpenoid Biosynthesis
Linked pathways: (2E,6E)-farnesyl diphosphate -> trans, trans-farnesyl diphosphate biosynthesis
Evidence in the reference record: experimental
References: PMID 18574142

Summary (from the reference record of this pathway):
beta-caryophyllene is bicyclic sesquiterpenoid found in the essential oils of Cannabis sativa, Clove and rosemary. The beta-caryophyllene is the first dietary cannabinoid approved by FDA. It selectively binds to the cannabinoid receptor type 1 (CB1) and (CB2). It is used in the treatment regimens of inflamation, pain, osteoporosis and atheroscelerosis [PMID 18574142]. (E)-BCP is identified as a functional nonpsychoactive CB2 receptor ligand in foodstuff and as a macrocyclic antiinflammatory cannabinoid in Cannabis [PMID 18574142]. As a component of clove oil extracted from syzigium, used in herbal medicine to treat pain, it is shown to posses aneasthetic activity [PMID 11482764]. Since it is extensively used as a fragrance chemical in food and cosmetics, its allergen potential was evaluated and shown that it rapidly oxidizes upon exposure to air and the caryophyllene oxide can be a mild skin allergen [PMID 16226832]. The enzyme that catalyzes the cyclization of FPP to form beta-caryophyllene has been characterized from a number of plant species included maize where it has been shown that this trait was lost and regained during cycles of domestication [PMID 18296628].
